Formaldehyde degradation in Bradyrhizobium nanningense

Class: One-carbon metabolism. Proteins placed by automatic annotation (unreviewed entries).

Sub-pathway: formate from formaldehyde (glutathione route)
Step 1 of 3: S-(hydroxymethyl)glutathione synthase (EC 4.4.1.22). Genes: gfa (XH99_20715, A0A4Q0S2F6)
  S-(hydroxymethyl)glutathione = glutathione + formaldehyde [RHEA:22488]
